Organism: Paraburkholderia caballeronis. Proteins placed by automatic annotation (unreviewed entries).

Sub-pathway: 2-hydroxy-3-oxobutyl phosphate from D-ribulose 5-phosphate
Step 1 of 1: 3,4-dihydroxy-2-butanone-4-phosphate synthase (EC 4.1.99.12). Genes: ribB (SAMN05192542_107174, A0A1H7PV06), ribB (SAMN05192542_11590, A0A1H7TJM1)
  D-ribulose 5-phosphate = (2S)-2-hydroxy-3-oxobutyl phosphate + formate + H(+) [RHEA:18457]

Sub-pathway: 5-amino-6-(D-ribitylamino)uracil from GTP
Step 1 of 4: GTP cyclohydrolase II (EC 3.5.4.25). Genes: ribA (SAMN05192542_12852, A0A1H7VXL2)
  GTP + 4 H2O = 2,5-diamino-6-hydroxy-4-(5-phosphoribosylamino)-pyrimidine + formate + 2 phosphate + 3 H(+) [RHEA:23704]
Step 2 of 4: diaminohydroxyphosphoribosylaminopyrimidine deaminase (EC 3.5.4.26); 5-amino-6-(5-phosphoribosylamino)uracil reductase (EC 1.1.1.193). Genes: SAMN05192542_11582 (A0A1H7TIF2)
  2,5-diamino-6-hydroxy-4-(5-phosphoribosylamino)-pyrimidine + H2O + H(+) = 5-amino-6-(5-phospho-D-ribosylamino)uracil + NH4(+) [RHEA:21868]
  5-amino-6-(5-phospho-D-ribitylamino)uracil + NADP(+) = 5-amino-6-(5-phospho-D-ribosylamino)uracil + NADPH + H(+) [RHEA:17845]

Sub-pathway: riboflavin from 2-hydroxy-3-oxobutyl phosphate and 5-amino-6-(D-ribitylamino)uracil
Step 1 of 2: 6,7-dimethyl-8-ribityllumazine synthase (EC 2.5.1.78). Genes: ribH (SAMN05192542_11591, A0A1H7TK56)
  (2S)-2-hydroxy-3-oxobutyl phosphate + 5-amino-6-(D-ribitylamino)uracil = 6,7-dimethyl-8-(1-D-ribityl)lumazine + phosphate + 2 H2O + H(+) [RHEA:26152]

Pathway: riboflavin biosynthesis (cofactor biosynthesis) in Paraburkholderia caballeronis.
